Galactose metabolism in Pseudomonas reidholzensis

Class: Carbohydrate metabolism. Proteins placed by automatic annotation (unreviewed entries).

Member: UDP-glucose 4-epimerase (EC 5.1.3.2). Genes: galE (CCOS865_04623, A0A383S125)
  UDP-alpha-D-glucose = UDP-alpha-D-galactose [RHEA:22168]
